Glutathione biosynthesis in Afipia felis

Class: Sulfur metabolism. Proteins placed by automatic annotation (unreviewed entries).

Sub-pathway: glutathione from L-cysteine and L-glutamate
Step 2 of 2: glutathione synthase (EC 6.3.2.3). Genes: gshB (BN961_03469, A0A090MRM5)
  gamma-L-glutamyl-L-cysteine + glycine + ATP = glutathione + ADP + phosphate + H(+) [RHEA:13557]
